Target: Xirp2
Organism: Rattus norvegicus (translated from human by orthology)
Evidence: text mining, prediction, high-throughput screens or automatic expansion of pathway diagrams; not curated as such by hand
Identifier: F1LMC2

Text-mined or predicted regulation:
- Mef2a induces transcription of Xirp2 [ExTRI; PMID 20093629]
- Transcription factors without a cited paper, each regulates transcription of Xirp2: A0A8I5ZMQ8, A6IHU9, Egr1, Ets1, Fos, Gata2, Hnf4a, Prdm14, Tal1 [PAZAR, DoRothEA confidence D]; Meis1, Nme2 [ReMap, DoRothEA confidence D]; Otx2 [ARACNe-GTEx, ReMap, DoRothEA confidence C]